CTP biosynthesis via de novo pathway in Qipengyuania atrilutea

Class: Pyrimidine metabolism. Proteins placed by automatic annotation (unreviewed entries).

Sub-pathway: UDP from UMP (UMPK route)
Step 1 of 1: UMP kinase (EC 2.7.4.22). Genes: pyrH (HUV48_04660, A0A850H114)
  UMP + ATP = UDP + ADP [RHEA:24400]

Sub-pathway: CTP from UDP
Step 2 of 2: CTP synthase (glutamine hydrolyzing) (EC 6.3.4.2). Genes: pyrG (HUV48_02360, A0A850H9W0)
  UTP + L-glutamine + ATP + H2O = CTP + L-glutamate + ADP + phosphate + 2 H(+) [RHEA:26426]
  L-glutamine + H2O = L-glutamate + NH4(+) [RHEA:15889]
  UTP + NH4(+) + ATP = CTP + ADP + phosphate + 2 H(+) [RHEA:16597]
